Serine biosynthesis in Woronichinia naegeliana WA131

Genome GCA_025370055.1 (Cyanobacteriota); 2 of 4 orthologous groups present.

- SerA, Phosphoglycerate dehydrogenase (COG0111; EC 1.1.1.95): KA717_12390 (UXE63354.1, 525 aa)
- GlyA, Glycine/serine hydroxymethyltransferase (COG0112; EC 2.1.2.1): KA717_02940 (UXE61901.1, 427 aa)
Not found in this genome: SerC (COG1932), SerB (COG0560)
